S-adenosyl-L-methionine biosynthesis in Cryobacterium lactosi

Class: Amino-acid biosynthesis. Proteins placed by automatic annotation (unreviewed entries).

Sub-pathway: S-adenosyl-L-methionine from L-methionine
Step 1 of 1: methionine adenosyltransferase (EC 2.5.1.6). Genes: metK (E3T61_02735, A0A4R9BYX8)
  L-methionine + ATP + H2O = S-adenosyl-L-methionine + phosphate + diphosphate [RHEA:21080]
